Cell wall organisation > cutin and suberin > cuticular lipid formation > alkane-forming pathway > CER1-CER3 alkane-forming complex
Tarenaya hassleriana, MapMan bin assignment (PLAZA 5.0)

Identifier: 21.9.1.7.1
Parent bin: Cell wall organisation > cutin and suberin > cuticular lipid formation > alkane-forming pathway
Child terms with annotated genes: Cell wall organisation > cutin and suberin > cuticular lipid formation > alkane-forming pathway > CER1-CER3 alkane-forming complex > aldehyde decarbonylase component CER1 (3); Cell wall organisation > cutin and suberin > cuticular lipid formation > alkane-forming pathway > CER1-CER3 alkane-forming complex > aldehyde-generating component CER3 (2); Cell wall organisation > cutin and suberin > cuticular lipid formation > alkane-forming pathway > CER1-CER3 alkane-forming complex > electron supply module (13)

Cell wall organisation > cutin and suberin > cuticular lipid formation > alkane-forming pathway > CER1-CER3 alkane-forming complex > aldehyde decarbonylase component CER1 (3):
- THA.LOC104799403
- THA.LOC104810724
- THA.LOC104813547

Cell wall organisation > cutin and suberin > cuticular lipid formation > alkane-forming pathway > CER1-CER3 alkane-forming complex > aldehyde-generating component CER3 (2):
THA.LOC104811824, THA.LOC104817815

Cell wall organisation > cutin and suberin > cuticular lipid formation > alkane-forming pathway > CER1-CER3 alkane-forming complex > electron supply module (13):
- THA.LOC104798845
- THA.LOC104799950
- THA.LOC104801045
- THA.LOC104802087
- THA.LOC104802674
- THA.LOC104808516
- THA.LOC104813275
- THA.LOC104816103
- THA.LOC104817389
- THA.LOC104820801
- THA.LOC104821648
- THA.LOC104822502
- THA.LOC104825161
